Chromatin organisation > post-translational histone modification > PRC1 bifunctional histone ubiquitination and methylation reader complex > core components > modification reader component LHP1
Trifolium pratense, MapMan bin assignment (PLAZA 5.0)

Identifier: 12.3.6.1.4
Parent bin: Chromatin organisation > post-translational histone modification > PRC1 bifunctional histone ubiquitination and methylation reader complex > core components

Genes assigned to this bin (2):
- TPR.G9787
- TPR.G38555
